MapMan bin: Amino acid metabolism > biosynthesis > aspartate family > aspartate-derived amino acids > isoleucine
Species: Cenchrus purpureus
Database: MapMan bin assignment (PLAZA 5.0)
Identifier: 4.1.2.2.8
Parent bin: Amino acid metabolism > biosynthesis > aspartate family > aspartate-derived amino acids
Child terms with annotated genes: Amino acid metabolism > biosynthesis > aspartate family > aspartate-derived amino acids > isoleucine > threonine reactive imine intermediate deaminase (RidA) (3); Amino acid metabolism > biosynthesis > aspartate family > aspartate-derived amino acids > isoleucine > acetolactate synthase complex (9); Amino acid metabolism > biosynthesis > aspartate family > aspartate-derived amino acids > isoleucine > ketol-acid reductoisomerase (4); Amino acid metabolism > biosynthesis > aspartate family > aspartate-derived amino acids > isoleucine > dihydroxy-acid dehydratase (3); Amino acid metabolism > biosynthesis > aspartate family > aspartate-derived amino acids > isoleucine > valine/leucine/isoleucine aminotransferase (9)

Amino acid metabolism > biosynthesis > aspartate family > aspartate-derived amino acids > isoleucine > threonine reactive imine intermediate deaminase (RidA) (3):
GWHGAORA048949, GWHGAORA006947, GWHGAORA006858

Amino acid metabolism > biosynthesis > aspartate family > aspartate-derived amino acids > isoleucine > acetolactate synthase complex (9):
GWHGAORA024385, GWHGAORA042564, GWHGAORA011487, GWHGAORA059217, GWHGAORA024368, GWHGAORA041446, GWHGAORA059768, GWHGAORA041415, GWHGAORA023789

Amino acid metabolism > biosynthesis > aspartate family > aspartate-derived amino acids > isoleucine > ketol-acid reductoisomerase (4):
GWHGAORA038893, GWHGAORA044138, GWHGAORA032234, GWHGAORA003957

Amino acid metabolism > biosynthesis > aspartate family > aspartate-derived amino acids > isoleucine > dihydroxy-acid dehydratase (3):
- GWHGAORA037312
- GWHGAORA012361
- GWHGAORA046751

Amino acid metabolism > biosynthesis > aspartate family > aspartate-derived amino acids > isoleucine > valine/leucine/isoleucine aminotransferase (9):
- GWHGAORA055158
- GWHGAORA054115
- GWHGAORA064900
- GWHGAORA021855
- GWHGAORA026819
- GWHGAORA054065
- GWHGAORA062625
- GWHGAORA028252
- GWHGAORA052893
